Organism: Solanum lycopersicum
Source: MapMan bin assignment (PLAZA 5.0)

PAF1C initiation and complex (8):
- LOC101260155 (WD repeat-containing protein VIP3)
- LOC101265395 (protein RTF1 homolog)
- Solyc07g041510.3
- Solyc07g041550.2
- LOC101258962 (protein CDC73 homolog)
- Solyc03g115240.4
- LOC101246693 (WD repeat-containing protein)
- LOC101254885 (protein PAF1 homolog)

ELONGATOR complex (7):
LOC101246236, LOC101253042, LOC101258626, LOC101260050, LOC101266828, Solyc02g086100.4, Solyc08g008250.3

SPT4-SPT5 complex (2):
- LOC101248963 (transcription elongation factor SPT4 homolog 2-like)
- LOC101260813 (putative transcription elongation factor SPT5 homolog 1)

SPT6-IWS1 complex (2):
LOC101256389, LOC101250941

Regulatory protein (1):
- LOC101256927 (transcriptional elongation regulator MINIYO)

TFIIs factor (2):
- LOC101254979 (transcription elongation factor TFIIS)
- Solyc05g052190.4

MapMan bin: RNA biosynthesis > RNA polymerase II-dependent transcription > transcription elongation
Identifier: 15.3.5
Parent bin: RNA biosynthesis > RNA polymerase II-dependent transcription
Child terms with annotated genes: RNA biosynthesis > RNA polymerase II-dependent transcription > transcription elongation > PAF1C transcription initiation and elongation complex (8); RNA biosynthesis > RNA polymerase II-dependent transcription > transcription elongation > ELONGATOR transcription elongation complex (7); RNA biosynthesis > RNA polymerase II-dependent transcription > transcription elongation > SPT4-SPT5 transcription elongation complex (2); RNA biosynthesis > RNA polymerase II-dependent transcription > transcription elongation > SPT6-IWS1 transcription elongation complex (2); RNA biosynthesis > RNA polymerase II-dependent transcription > transcription elongation > regulatory protein (MINIYO) (1); RNA biosynthesis > RNA polymerase II-dependent transcription > transcription elongation > TFIIs transcription elongation factor (2)
